EMBL GEMs Luteimonas tolerans UM1: Glycerophospholipid metabolism
Organism: Luteimonas tolerans UM1
116 reactions and 13 genes.
The model file names no subsystems; reactions are grouped by the subsystem or pathway that their identifiers have in BiGG, VMH, KEGG or MetaCyc, so a group may be only a fragment of its pathway.

1. Acyl-(acyl carrier protein):phosphate acyltransferase (C18:1)
   H+ + Cis-octadec-11-enoyl-[acyl-carrier protein] (n-C18:1) + Phosphate → Acyl carrier protein + Octadecanoyl-phosphate (n-C18:1)  (cytosol)

2. Acylphosphatase (C18:1)
   H2O + Octadecanoyl-phosphate (n-C18:1) → 2 H+ + Octadecenoate (n-C18:1) + Phosphate  (cytosol)
   Genes: WP_076586729.1

3. Glycerol-3-phosphate dehydrogenase (NADP), EC 1.1.1.94
   Dihydroxyacetone phosphate + H+ + NADPH → Glycerol 3-phosphate + NADP+  (cytosol)
   Genes: WP_076585697.1

4. Glycerol-3-phosphate acyltransferase (C12:0), EC 2.3.1.15
   Dodecanoyl-ACP (n-C12:0ACP) + Glycerol 3-phosphate → 1-dodecanoyl-sn-glycerol 3-phosphate + Acyl carrier protein  (cytosol)
   Genes: WP_076586039.1

5. 1-tetradecanoyl-sn-glycerol 3-phosphate O-acyltransferase (n-C12:0), EC 2.3.1.51
   1-dodecanoyl-sn-glycerol 3-phosphate + Dodecanoyl-ACP (n-C12:0ACP) → Acyl carrier protein + 1,2-didodecanoyl-sn-glycerol 3-phosphate  (cytosol)

6. CDP-diacylglycerol synthetase (n-C12:0), EC 2.7.7.41
   CTP + H+ + 1,2-didodecanoyl-sn-glycerol 3-phosphate → CDP-1,2-didodecanoylglycerol + Diphosphate  (cytosol)
   Genes: WP_076584884.1

7. Phosphatidylglycerol synthase (n-C12:0), EC 2.7.8.5
   CDP-1,2-didodecanoylglycerol + Glycerol 3-phosphate → CMP + H+ + Phosphatidylglycerophosphate (didodecanoyl, n-C12:0)  (cytosol)
   Genes: WP_076588283.1

8. Phosphatidylglycerol phosphate phosphatase (n-C14:0), EC 3.1.3.27
   H2O + Phosphatidylglycerophosphate (didodecanoyl, n-C12:0) → Phosphatidylglycerol (didodecanoyl, n-C12:0) + Phosphate  (cytosol)
   Genes: WP_076587326.1

9. Phosphatidylserine syntase (n-C12:0), EC 2.7.8.8
   CDP-1,2-didodecanoylglycerol + L-Serine → CMP + H+ + Phosphatidylserine (didodecanoyl, n-C12:0)  (cytosol)
   Genes: WP_076584588.1

10. Phosphatidylserine decarboxylase (n-C12:0), EC 4.1.1.65
   H+ + Phosphatidylserine (didodecanoyl, n-C12:0) → CO2 + Phosphatidylethanolamine (didodecanoyl, n-C12:0)  (cytosol)
   Genes: WP_076587530.1

11. Phosphatidate phosphatase (n-C12:0)
   H2O + 1,2-didodecanoyl-sn-glycerol 3-phosphate → 1,2-Diacyl-sn-glycerol (didodecanoyl, n-C12:0) + Phosphate  (cytosol)
   Genes: WP_076587326.1

12. Diacylglycerol kinase (n-C12:0)
   1,2-Diacyl-sn-glycerol (didodecanoyl, n-C12:0) + ATP → ADP + H+ + 1,2-didodecanoyl-sn-glycerol 3-phosphate  (cytosol)
   Genes: WP_076586825.1

13. Glycerol-3-phosphate acyltransferase (C14:0), EC 2.3.1.15
   Glycerol 3-phosphate + Myristoyl-ACP (n-C14:0ACP) → 1-tetradecanoyl-sn-glycerol 3-phosphate + Acyl carrier protein  (cytosol)

14. 1-tetradecanoyl-sn-glycerol 3-phosphate O-acyltransferase (n-C14:0), EC 2.3.1.51
   1-tetradecanoyl-sn-glycerol 3-phosphate + Myristoyl-ACP (n-C14:0ACP) → Acyl carrier protein + 1,2-ditetradecanoyl-sn-glycerol 3-phosphate  (cytosol)

15. CDP-diacylglycerol synthetase (n-C14:0), EC 2.7.7.41
   CTP + H+ + 1,2-ditetradecanoyl-sn-glycerol 3-phosphate → CDP-1,2-ditetradecanoylglycerol + Diphosphate  (cytosol)
   Genes: WP_076584884.1

16. Phosphatidylglycerol synthase (n-C14:0)
   CDP-1,2-ditetradecanoylglycerol + Glycerol 3-phosphate → CMP + H+ + Phosphatidylglycerophosphate (ditetradecanoyl, n-C14:0)  (cytosol)

17. Phosphatidylglycerol phosphate phosphatase (n-C14:0)
   H2O + Phosphatidylglycerophosphate (ditetradecanoyl, n-C14:0) → Phosphatidylglycerol (ditetradecanoyl, n-C14:0) + Phosphate  (cytosol)
   Genes: WP_076587326.1

18. Phosphatidylserine syntase (n-C14:0)
   CDP-1,2-ditetradecanoylglycerol + L-Serine → CMP + H+ + Phosphatidylserine (ditetradecanoyl, n-C14:0)  (cytosol)
   Genes: WP_076584588.1

19. Phosphatidylserine decarboxylase (n-C14:0)
   H+ + Phosphatidylserine (ditetradecanoyl, n-C14:0) → CO2 + Phosphatidylethanolamine (ditetradecanoyl, n-C14:0)  (cytosol)
   Genes: WP_076587530.1

20. Phosphatidate phosphatase (n-C14:0)
   H2O + 1,2-ditetradecanoyl-sn-glycerol 3-phosphate → 1,2-Diacyl-sn-glycerol (ditetradecanoyl, n-C14:0) + Phosphate  (cytosol)
   Genes: WP_076587326.1

21. Diacylglycerol kinase (n-C14:0)
   1,2-Diacyl-sn-glycerol (ditetradecanoyl, n-C14:0) + ATP → ADP + H+ + 1,2-ditetradecanoyl-sn-glycerol 3-phosphate  (cytosol)
   Genes: WP_076586825.1

22. Glycerol-3-phosphate acyltransferase (C14:1), EC 2.3.1.15
   Glycerol 3-phosphate + Cis-tetradec-7-enoyl-[acyl-carrier protein] (n-C14:1) → 1-tetradec-7-enoyl-sn-glycerol 3-phosphate + Acyl carrier protein  (cytosol)

23. 1-tetradec-7-enoyl-sn-glycerol 3-phosphate O-acyltransferase (n-C14:1), EC 2.3.1.51
   1-tetradec-7-enoyl-sn-glycerol 3-phosphate + Cis-tetradec-7-enoyl-[acyl-carrier protein] (n-C14:1) → Acyl carrier protein + 1,2-ditetradec-7-enoyl-sn-glycerol 3-phosphate  (cytosol)

24. CDP-diacylglycerol synthetase (n-C14:1), EC 2.7.7.41
   CTP + H+ + 1,2-ditetradec-7-enoyl-sn-glycerol 3-phosphate → CDP-1,2-ditetradec-7-enoylglycerol + Diphosphate  (cytosol)
   Genes: WP_076584884.1

25. Phosphatidylglycerol synthase (n-C14:1)
   CDP-1,2-ditetradec-7-enoylglycerol + Glycerol 3-phosphate → CMP + H+ + Phosphatidylglycerophosphate (ditetradec-7-enoyl, n-C14:1)  (cytosol)

26. Phosphatidylglycerol phosphate phosphatase (n-C14:1)
   H2O + Phosphatidylglycerophosphate (ditetradec-7-enoyl, n-C14:1) → Phosphatidylglycerol (ditetradec-7-enoyl, n-C14:1) + Phosphate  (cytosol)
   Genes: WP_076587326.1

27. Phosphatidylserine syntase (n-C14:1)
   CDP-1,2-ditetradec-7-enoylglycerol + L-Serine → CMP + H+ + Phosphatidylserine (ditetradec-7-enoyl, n-C14:1)  (cytosol)
   Genes: WP_076584588.1

28. Phosphatidylserine decarboxylase (n-C14:1)
   H+ + Phosphatidylserine (ditetradec-7-enoyl, n-C14:1) → CO2 + Phosphatidylethanolamine (ditetradec-7-enoyl, n-C14:1)  (cytosol)
   Genes: WP_076587530.1

29. Phosphatidate phosphatase (n-C14:1)
   H2O + 1,2-ditetradec-7-enoyl-sn-glycerol 3-phosphate → 1,2-Diacyl-sn-glycerol (ditetradec-7-enoyl, n-C14:1) + Phosphate  (cytosol)
   Genes: WP_076587326.1

30. Diacylglycerol kinase (n-C14:1)
   1,2-Diacyl-sn-glycerol (ditetradec-7-enoyl, n-C14:1) + ATP → ADP + H+ + 1,2-ditetradec-7-enoyl-sn-glycerol 3-phosphate  (cytosol)
   Genes: WP_076586825.1

31. Glycerol-3-phosphate acyltransferase (C16:0), EC 2.3.1.15
   Glycerol 3-phosphate + Palmitoyl-ACP (n-C16:0ACP) → 1-hexadecanoyl-sn-glycerol 3-phosphate + Acyl carrier protein  (cytosol)
   Genes: WP_076586039.1

32. 1-hexadecanoyl-sn-glycerol 3-phosphate O-acyltransferase (n-C16:0), EC 2.3.1.51
   1-hexadecanoyl-sn-glycerol 3-phosphate + Palmitoyl-ACP (n-C16:0ACP) → Acyl carrier protein + 1,2-dihexadecanoyl-sn-glycerol 3-phosphate  (cytosol)

33. CDP-diacylglycerol synthetase (n-C16:0), EC 2.7.7.41
   CTP + H+ + 1,2-dihexadecanoyl-sn-glycerol 3-phosphate → CDP-1,2-dihexadecanoylglycerol + Diphosphate  (cytosol)
   Genes: WP_076584884.1

34. Phosphatidylglycerol synthase (n-C16:0), EC 2.7.8.5
   CDP-1,2-dihexadecanoylglycerol + Glycerol 3-phosphate → CMP + H+ + Phosphatidylglycerophosphate (dihexadecanoyl, n-C16:0)  (cytosol)
   Genes: WP_076588283.1

35. Phosphatidylglycerol phosphate phosphatase (n-C16:0), EC 3.1.3.27
   H2O + Phosphatidylglycerophosphate (dihexadecanoyl, n-C16:0) → Phosphatidylglycerol (dihexadecanoyl, n-C16:0) + Phosphate  (cytosol)
   Genes: WP_076587326.1

36. Phosphatidylserine syntase (n-C16:0), EC 2.7.8.8
   CDP-1,2-dihexadecanoylglycerol + L-Serine → CMP + H+ + Phosphatidylserine (dihexadecanoyl, n-C16:0)  (cytosol)
   Genes: WP_076584588.1

37. Phosphatidylserine decarboxylase (n-C16:0), EC 4.1.1.65
   H+ + Phosphatidylserine (dihexadecanoyl, n-C16:0) → CO2 + Phosphatidylethanolamine (dihexadecanoyl, n-C16:0)  (cytosol)
   Genes: WP_076587530.1

38. Phosphatidate phosphatase (n-C16:0), EC 3.1.3.4
   H2O + 1,2-dihexadecanoyl-sn-glycerol 3-phosphate → 1,2-Diacyl-sn-glycerol (dihexadecanoyl, n-C16:0) + Phosphate  (cytosol)
   Genes: WP_076587326.1

39. Diacylglycerol kinase (n-C16:0), EC 2.7.1.107
   1,2-Diacyl-sn-glycerol (dihexadecanoyl, n-C16:0) + ATP → ADP + H+ + 1,2-dihexadecanoyl-sn-glycerol 3-phosphate  (cytosol)
   Genes: WP_076586825.1

40. Glycerol-3-phosphate acyltransferase (C16:1), EC 2.3.1.15
   Glycerol 3-phosphate + Cis-hexadec-9-enoyl-[acyl-carrier protein] (n-C16:1) → 1-hexadec-9-enoyl-sn-glycerol 3-phosphate + Acyl carrier protein  (cytosol)
   Genes: WP_076586039.1

41. 1-hexadec-7-enoyl-sn-glycerol 3-phosphate O-acyltransferase (n-C16:1), EC 2.3.1.51
   1-hexadec-9-enoyl-sn-glycerol 3-phosphate + Cis-hexadec-9-enoyl-[acyl-carrier protein] (n-C16:1) → Acyl carrier protein + 1,2-dihexadec-9-enoyl-sn-glycerol 3-phosphate  (cytosol)

42. CDP-diacylglycerol synthetase (n-C16:1), EC 2.7.7.41
   CTP + H+ + 1,2-dihexadec-9-enoyl-sn-glycerol 3-phosphate → CDP-1,2-dihexadec-9-enoylglycerol + Diphosphate  (cytosol)
   Genes: WP_076584884.1

43. Phosphatidylglycerol synthase (n-C16:1), EC 2.7.8.5
   CDP-1,2-dihexadec-9-enoylglycerol + Glycerol 3-phosphate → CMP + H+ + Phosphatidylglycerophosphate (dihexadec-9-enoyl, n-C16:1)  (cytosol)
   Genes: WP_076588283.1

44. Phosphatidylglycerol phosphate phosphatase (n-C16:1), EC 3.1.3.27
   H2O + Phosphatidylglycerophosphate (dihexadec-9-enoyl, n-C16:1) → Phosphatidylglycerol (dihexadec-9-enoyl, n-C16:1) + Phosphate  (cytosol)
   Genes: WP_076587326.1

45. Phosphatidylserine syntase (n-C16:1), EC 2.7.8.8
   CDP-1,2-dihexadec-9-enoylglycerol + L-Serine → CMP + H+ + Phosphatidylserine (dihexadec-9-enoyl, n-C16:1)  (cytosol)
   Genes: WP_076584588.1

46. Phosphatidylserine decarboxylase (n-C16:1), EC 4.1.1.65
   H+ + Phosphatidylserine (dihexadec-9-enoyl, n-C16:1) → CO2 + Phosphatidylethanolamine (dihexadec-9enoyl, n-C16:1)  (cytosol)
   Genes: WP_076587530.1

47. Phosphatidate phosphatase (n-C16:1)
   H2O + 1,2-dihexadec-9-enoyl-sn-glycerol 3-phosphate → 1,2-Diacyl-sn-glycerol (dihexadec-9-enoyl, n-C16:1) + Phosphate  (cytosol)
   Genes: WP_076587326.1

48. Diacylglycerol kinase (n-C16:1)
   1,2-Diacyl-sn-glycerol (dihexadec-9-enoyl, n-C16:1) + ATP → ADP + H+ + 1,2-dihexadec-9-enoyl-sn-glycerol 3-phosphate  (cytosol)
   Genes: WP_076586825.1

49. Glycerol-3-phosphate acyltransferase (C18:0), EC 2.3.1.15
   Glycerol 3-phosphate + Octadecanoyl-ACP (n-C18:0ACP) → 1-octadecanoyl-sn-glycerol 3-phosphate + Acyl carrier protein  (cytosol)
   Genes: WP_076586039.1

50. 1-octadecanoyl-sn-glycerol 3-phosphate O-acyltransferase (n-C18:0), EC 2.3.1.51
   1-octadecanoyl-sn-glycerol 3-phosphate + Octadecanoyl-ACP (n-C18:0ACP) → Acyl carrier protein + 1,2-dioctadecanoyl-sn-glycerol 3-phosphate  (cytosol)

51. CDP-diacylglycerol synthetase (n-C18:0), EC 2.7.7.41
   CTP + H+ + 1,2-dioctadecanoyl-sn-glycerol 3-phosphate → CDP-1,2-dioctadecanoylglycerol + Diphosphate  (cytosol)
   Genes: WP_076584884.1

52. Phosphatidylglycerol synthase (n-C18:0), EC 2.7.8.5
   CDP-1,2-dioctadecanoylglycerol + Glycerol 3-phosphate → CMP + H+ + Phosphatidylglycerophosphate (dioctadecanoyl, n-C18:0)  (cytosol)
   Genes: WP_076588283.1

53. Phosphatidylglycerol phosphate phosphatase (n-C18:0), EC 3.1.3.27
   H2O + Phosphatidylglycerophosphate (dioctadecanoyl, n-C18:0) → Phosphatidylglycerol (dioctadecanoyl, n-C18:0) + Phosphate  (cytosol)
   Genes: WP_076587326.1

54. Phosphatidylserine syntase (n-C18:0), EC 2.7.8.8
   CDP-1,2-dioctadecanoylglycerol + L-Serine → CMP + H+ + Phosphatidylserine (dioctadecanoyl, n-C18:0)  (cytosol)
   Genes: WP_076584588.1

55. Phosphatidylserine decarboxylase (n-C18:0), EC 4.1.1.65
   H+ + Phosphatidylserine (dioctadecanoyl, n-C18:0) → CO2 + Phosphatidylethanolamine (dioctadecanoyl, n-C18:0)  (cytosol)
   Genes: WP_076587530.1

56. Phosphatidate phosphatase (n-C18:0)
   H2O + 1,2-dioctadecanoyl-sn-glycerol 3-phosphate → 1,2-Diacyl-sn-glycerol (dioctadecanoyl, n-C18:0) + Phosphate  (cytosol)
   Genes: WP_076587326.1

57. Diacylglycerol kinase (n-C18:0)
   1,2-Diacyl-sn-glycerol (dioctadecanoyl, n-C18:0) + ATP → ADP + H+ + 1,2-dioctadecanoyl-sn-glycerol 3-phosphate  (cytosol)
   Genes: WP_076586825.1

58. Glycerol-3-phosphate acyltransferase (C18:1), EC 2.3.1.15
   Glycerol 3-phosphate + Cis-octadec-11-enoyl-[acyl-carrier protein] (n-C18:1) → 1-octadec-11-enoyl-sn-glycerol 3-phosphate + Acyl carrier protein  (cytosol)
   Genes: WP_076586039.1

59. 1-octadec-7-enoyl-sn-glycerol 3-phosphate O-acyltransferase (n-C18:1), EC 2.3.1.51
   1-octadec-11-enoyl-sn-glycerol 3-phosphate + Cis-octadec-11-enoyl-[acyl-carrier protein] (n-C18:1) → Acyl carrier protein + 1,2-dioctadec-11-enoyl-sn-glycerol 3-phosphate  (cytosol)

60. CDP-diacylglycerol synthetase (n-C18:1), EC 2.7.7.41
   CTP + H+ + 1,2-dioctadec-11-enoyl-sn-glycerol 3-phosphate → CDP-1,2-dioctadec-11-enoylglycerol + Diphosphate  (cytosol)
   Genes: WP_076584884.1

61. Phosphatidylglycerol synthase (n-C18:1), EC 2.7.8.5
   CDP-1,2-dioctadec-11-enoylglycerol + Glycerol 3-phosphate → CMP + H+ + Phosphatidylglycerophosphate (dioctadec-11-enoyl, n-C18:1)  (cytosol)
   Genes: WP_076588283.1

62. Phosphatidylglycerol phosphate phosphatase (n-C18:1), EC 3.1.3.27
   H2O + Phosphatidylglycerophosphate (dioctadec-11-enoyl, n-C18:1) → Phosphatidylglycerol (dioctadec-11-enoyl, n-C18:1) + Phosphate  (cytosol)
   Genes: WP_076587326.1

63. Phosphatidylserine syntase (n-C18:1), EC 2.7.8.8
   CDP-1,2-dioctadec-11-enoylglycerol + L-Serine → CMP + H+ + Phosphatidylserine (dioctadec-11-enoyl, n-C18:1)  (cytosol)
   Genes: WP_076584588.1

64. Phosphatidylserine decarboxylase (n-C18:1), EC 4.1.1.65
   H+ + Phosphatidylserine (dioctadec-11-enoyl, n-C18:1) → CO2 + Phosphatidylethanolamine (dioctadec-11-enoyl, n-C18:1)  (cytosol)
   Genes: WP_076587530.1

65. Phosphatidate phosphatase (n-C18:1)
   H2O + 1,2-dioctadec-11-enoyl-sn-glycerol 3-phosphate → 1,2-Diacyl-sn-glycerol (dioctadec-11-enoyl, n-C18:1) + Phosphate  (cytosol)
   Genes: WP_076587326.1

66. Diacylglycerol kinase (n-C18:1)
   1,2-Diacyl-sn-glycerol (dioctadec-11-enoyl, n-C18:1) + ATP → ADP + H+ + 1,2-dioctadec-11-enoyl-sn-glycerol 3-phosphate  (cytosol)
   Genes: WP_076586825.1

67. Lysophospholipase L2 (2-acylglycerophosphotidate, n-C16:1)
   2-hexadec-9-enoyl-sn-glycerol 3-phosphate + H2O → Glycerol 3-phosphate + 2 H+ + Hexadecenoate (n-C16:1)  (cytosol)

68. Lysophospholipase L2 (2-acylglycerophosphoethanolamine, n-C12:0)
   2-Acyl-sn-glycero-3-phosphoethanolamine (n-C12:0) + H2O → Dodecanoate (n-C12:0) + Sn-Glycero-3-phosphoethanolamine + H+  (cytosol)

69. Glycerophosphodiester phosphodiesterase (Glycerophosphoethanolamine), EC 3.1.4.46
   Sn-Glycero-3-phosphoethanolamine + H2O → Ethanolamine + Glycerol 3-phosphate + H+  (cytosol)

70. Lysophospholipase L2 (2-acylglycerophosphoethanolamine, n-C14:0)
   2-Acyl-sn-glycero-3-phosphoethanolamine (n-C14:0) + H2O → Sn-Glycero-3-phosphoethanolamine + H+ + Tetradecanoate (n-C14:0)  (cytosol)

71. Lysophospholipase L2 (2-acylglycerophosphoethanolamine, n-C14:1)
   2-Acyl-sn-glycero-3-phosphoethanolamine (n-C14:1) + H2O → Sn-Glycero-3-phosphoethanolamine + H+ + Tetradecenoate (n-C14:1)  (cytosol)

72. 2-acyl-glycerophospho-ethanolamine acyltransferase (n-C14:1)
   2-Acyl-sn-glycero-3-phosphoethanolamine (n-C14:1) + ATP + Tetradecenoate (n-C14:1) → AMP + Phosphatidylethanolamine (ditetradec-7-enoyl, n-C14:1) + Diphosphate  (cytosol)
   Genes: WP_076588474.1

73. Lysophospholipase L2 (2-acylglycerophosphoethanolamine, n-C16:0), EC 3.1.1.5
   2-Acyl-sn-glycero-3-phosphoethanolamine (n-C16:0) + H2O → Sn-Glycero-3-phosphoethanolamine + H+ + Hexadecanoate (n-C16:0)  (cytosol)
   Genes: WP_083688204.1

74. 2-acyl-glycerophospho-ethanolamine acyltransferase (n-C16:0), EC 2.3.1.40
   2-Acyl-sn-glycero-3-phosphoethanolamine (n-C16:0) + ATP + Hexadecanoate (n-C16:0) → AMP + Phosphatidylethanolamine (dihexadecanoyl, n-C16:0) + Diphosphate  (cytosol)
   Genes: WP_076588474.1

75. Lysophospholipase L2 (2-acylglycerophosphoethanolamine, n-C18:0), EC 3.1.1.5
   2-Acyl-sn-glycero-3-phosphoethanolamine (n-C18:0) + H2O → Sn-Glycero-3-phosphoethanolamine + H+ + Octadecanoate (n-C18:0)  (cytosol)
   Genes: WP_083688204.1

76. 2-acyl-glycerophospho-ethanolamine acyltransferase (n-C18:0), EC 2.3.1.40
   2-Acyl-sn-glycero-3-phosphoethanolamine (n-C18:0) + ATP + Octadecanoate (n-C18:0) → AMP + Phosphatidylethanolamine (dioctadecanoyl, n-C18:0) + Diphosphate  (cytosol)
   Genes: WP_076588474.1

77. 2-acyl-glycerophospho-glycerol acyltransferase (n-C18:0)
   2-Acyl-sn-glycero-3-phosphoglycerol (n-C18:0) + ATP + Octadecanoate (n-C18:0) → AMP + Phosphatidylglycerol (dioctadecanoyl, n-C18:0) + Diphosphate  (cytosol)
   Genes: WP_076588474.1

78. Phosphatidylglycerol phosphate phosphatase (periplasm, n-C14:0), EC 3.1.3.27
   H2O + Phosphatidylglycerophosphate (didodecanoyl, n-C12:0) → Phosphatidylglycerol (didodecanoyl, n-C12:0) + Phosphate  (periplasm)
   Genes: WP_076587326.1

79. Cardiolipin synthase (periplasmic, n-C12:0)
   2 Phosphatidylglycerol (didodecanoyl, n-C12:0) ⇌ Cardiolipin (tetradodecanoyl, n-C12:0) + Glycerol  (periplasm)
   Genes: WP_076588129.1 or WP_076588403.1

80. Cardiolipin hydrolase (periplasm, n-C12:0)
   Cardiolipin (tetradodecanoyl, n-C12:0) + H2O → H+ + 1,2-didodecanoyl-sn-glycerol 3-phosphate + Phosphatidylglycerol (didodecanoyl, n-C12:0)  (periplasm)

81. Phosphatidate phosphatase (periplasmic, n-C12:0)
   H2O + 1,2-didodecanoyl-sn-glycerol 3-phosphate → 1,2-Diacyl-sn-glycerol (didodecanoyl, n-C12:0) + Phosphate  (periplasm)
   Genes: WP_076587326.1

82. Cardiolipin synthase (periplasmic, n-C14:0)
   2 Phosphatidylglycerol (ditetradecanoyl, n-C14:0) ⇌ Cardiolipin (tetratetradecanoyl, n-C14:0) + Glycerol  (periplasm)
   Genes: WP_076588129.1 or WP_076588403.1

83. Cardiolipin hydrolase (periplasm, n-C14:0)
   Cardiolipin (tetratetradecanoyl, n-C14:0) + H2O → H+ + 1,2-ditetradecanoyl-sn-glycerol 3-phosphate + Phosphatidylglycerol (ditetradecanoyl, n-C14:0)  (periplasm)

84. Phosphatidate phosphatase (periplasmic, n-C14:0)
   H2O + 1,2-ditetradecanoyl-sn-glycerol 3-phosphate → 1,2-Diacyl-sn-glycerol (ditetradecanoyl, n-C14:0) + Phosphate  (periplasm)
   Genes: WP_076587326.1

85. Cardiolipin synthase (periplasmic, n-C14:1)
   2 Phosphatidylglycerol (ditetradec-7-enoyl, n-C14:1) ⇌ Cardiolipin (tetratetradec-7-enoyl, n-C14:1) + Glycerol  (periplasm)
   Genes: WP_076588129.1 or WP_076588403.1

86. Cardiolipin hydrolase (periplasm, n-C14:1)
   Cardiolipin (tetratetradec-7-enoyl, n-C14:1) + H2O → H+ + 1,2-ditetradec-7-enoyl-sn-glycerol 3-phosphate + Phosphatidylglycerol (ditetradec-7-enoyl, n-C14:1)  (periplasm)

87. Phosphatidate phosphatase (periplasmic, n-C14:1)
   H2O + 1,2-ditetradec-7-enoyl-sn-glycerol 3-phosphate → 1,2-Diacyl-sn-glycerol (ditetradec-7-enoyl, n-C14:1) + Phosphate  (periplasm)
   Genes: WP_076587326.1

88. Cardiolipin synthase (periplasmic, n-C16:0)
   2 Phosphatidylglycerol (dihexadecanoyl, n-C16:0) ⇌ Cardiolipin (tetrahexadecanoyl, n-C16:0) + Glycerol  (periplasm)
   Genes: WP_076588129.1 or WP_076588403.1

89. Cardiolipin hydrolase (periplasm, n-C16:0)
   Cardiolipin (tetrahexadecanoyl, n-C16:0) + H2O → H+ + 1,2-dihexadecanoyl-sn-glycerol 3-phosphate + Phosphatidylglycerol (dihexadecanoyl, n-C16:0)  (periplasm)

90. Phosphatidate phosphatase (periplasmic, n-C16:0), EC 3.1.3.4
   H2O + 1,2-dihexadecanoyl-sn-glycerol 3-phosphate → 1,2-Diacyl-sn-glycerol (dihexadecanoyl, n-C16:0) + Phosphate  (periplasm)
   Genes: WP_076587326.1

91. Cardiolipin synthase (periplasmic, n-C16:1)
   2 Phosphatidylglycerol (dihexadec-9-enoyl, n-C16:1) ⇌ Cardiolipin (tetrahexadec-9-enoyl, n-C16:1) + Glycerol  (periplasm)
   Genes: WP_076588129.1 or WP_076588403.1

92. Cardiolipin hydrolase (periplasm, n-C16:1)
   Cardiolipin (tetrahexadec-9-enoyl, n-C16:1) + H2O → H+ + 1,2-dihexadec-9-enoyl-sn-glycerol 3-phosphate + Phosphatidylglycerol (dihexadec-9-enoyl, n-C16:1)  (periplasm)

93. Phosphatidate phosphatase (periplasmic, n-C16:1)
   H2O + 1,2-dihexadec-9-enoyl-sn-glycerol 3-phosphate → 1,2-Diacyl-sn-glycerol (dihexadec-9-enoyl, n-C16:1) + Phosphate  (periplasm)
   Genes: WP_076587326.1

94. Phospholipase A1 (phosphatidate, n-C16:1) (periplasm)
   H2O + 1,2-dihexadec-9-enoyl-sn-glycerol 3-phosphate → 2-hexadec-9-enoyl-sn-glycerol 3-phosphate + Hexadecenoate (n-C16:1)  (periplasm)

95. Cardiolipin synthase (periplasmic, n-C18:0)
   2 Phosphatidylglycerol (dioctadecanoyl, n-C18:0) ⇌ Cardiolipin (tetraoctadecanoyl, n-C18:0) + Glycerol  (periplasm)
   Genes: WP_076588129.1 or WP_076588403.1

96. Cardiolipin hydrolase (periplasm, n-C18:0)
   Cardiolipin (tetraoctadecanoyl, n-C18:0) + H2O → H+ + 1,2-dioctadecanoyl-sn-glycerol 3-phosphate + Phosphatidylglycerol (dioctadecanoyl, n-C18:0)  (periplasm)

97. Phosphatidate phosphatase (periplasmic, n-C18:0)
   H2O + 1,2-dioctadecanoyl-sn-glycerol 3-phosphate → 1,2-Diacyl-sn-glycerol (dioctadecanoyl, n-C18:0) + Phosphate  (periplasm)
   Genes: WP_076587326.1

98. Phospholipase A2 (phosphatidate, n-C18:0) (periplasm), EC 3.1.1.4
   H2O + 1,2-dioctadecanoyl-sn-glycerol 3-phosphate → 1-octadecanoyl-sn-glycerol 3-phosphate + H+ + Octadecanoate (n-C18:0)  (periplasm)

99. Lysophospholipase L1 (2-acylglycerophosphotidate, n-C18:0) (periplasm), EC 3.1.1.5
   1-octadecanoyl-sn-glycerol 3-phosphate + H2O → Glycerol 3-phosphate + H+ + Octadecanoate (n-C18:0)  (periplasm)

100. Phospholipase A1 (phosphatidylglycerol, n-C18:0) (periplasm)
   H2O + Phosphatidylglycerol (dioctadecanoyl, n-C18:0) → 2-Acyl-sn-glycero-3-phosphoglycerol (n-C18:0) + H+ + Octadecanoate (n-C18:0)  (periplasm)

101. Cardiolipin synthase (periplasmic, n-C18:1)
   2 Phosphatidylglycerol (dioctadec-11-enoyl, n-C18:1) ⇌ Cardiolipin (tetraoctadec-11-enoyl, n-C18:1) + Glycerol  (periplasm)
   Genes: WP_076588129.1 or WP_076588403.1

102. Cardiolipin hydrolase (periplasm, n-C18:1)
   Cardiolipin (tetraoctadec-11-enoyl, n-C18:1) + H2O → H+ + 1,2-dioctadec-11-enoyl-sn-glycerol 3-phosphate + Phosphatidylglycerol (dioctadec-11-enoyl, n-C18:1)  (periplasm)

103. Phosphatidate phosphatase (periplasmic, n-C18:1)
   H2O + 1,2-dioctadec-11-enoyl-sn-glycerol 3-phosphate → 1,2-Diacyl-sn-glycerol (dioctadec-11-enoyl, n-C18:1) + Phosphate  (periplasm)
   Genes: WP_076587326.1

104. Phospholipase A2 (phosphatidate, n-C18:1) (periplasm)
   H2O + 1,2-dioctadec-11-enoyl-sn-glycerol 3-phosphate → 1-octadec-11-enoyl-sn-glycerol 3-phosphate + H+ + Octadecenoate (n-C18:1)  (periplasm)

105. Lysophospholipase L1 (2-acylglycerophosphotidate, n-C18:1) (periplasm)
   1-octadec-11-enoyl-sn-glycerol 3-phosphate + H2O → Glycerol 3-phosphate + H+ + Octadecenoate (n-C18:1)  (periplasm)

106. Phosphatidylglycerol phosphate phosphatase (periplasm, n-C14:0)
   H2O + Phosphatidylglycerophosphate (ditetradecanoyl, n-C14:0) → Phosphatidylglycerol (ditetradecanoyl, n-C14:0) + Phosphate  (periplasm)
   Genes: WP_076587326.1

107. Phosphatidylglycerol phosphate phosphatase (periplasm, n-C14:1)
   H2O + Phosphatidylglycerophosphate (ditetradec-7-enoyl, n-C14:1) → Phosphatidylglycerol (ditetradec-7-enoyl, n-C14:1) + Phosphate  (periplasm)
   Genes: WP_076587326.1

108. Phosphatidylglycerol phosphate phosphatase (periplasm, n-C16:0), EC 3.1.3.27
   H2O + Phosphatidylglycerophosphate (dihexadecanoyl, n-C16:0) → Phosphatidylglycerol (dihexadecanoyl, n-C16:0) + Phosphate  (periplasm)
   Genes: WP_076587326.1

109. Phosphatidylglycerol phosphate phosphatase (periplasm, n-C16:1), EC 3.1.3.27
   H2O + Phosphatidylglycerophosphate (dihexadec-9-enoyl, n-C16:1) → Phosphatidylglycerol (dihexadec-9-enoyl, n-C16:1) + Phosphate  (periplasm)
   Genes: WP_076587326.1

110. Phosphatidylglycerol phosphate phosphatase (periplasm, n-C18:0), EC 3.1.3.27
   H2O + Phosphatidylglycerophosphate (dioctadecanoyl, n-C18:0) → Phosphatidylglycerol (dioctadecanoyl, n-C18:0) + Phosphate  (periplasm)
   Genes: WP_076587326.1

111. Phosphatidylglycerol phosphate phosphatase (periplasm, n-C18:1), EC 3.1.3.27
   H2O + Phosphatidylglycerophosphate (dioctadec-11-enoyl, n-C18:1) → Phosphatidylglycerol (dioctadec-11-enoyl, n-C18:1) + Phosphate  (periplasm)
   Genes: WP_076587326.1

112. Phospholipase A1 (phosphatidylethanolamine, n-C12:0) (periplasm)
   H2O + Phosphatidylethanolamine (didodecanoyl, n-C12:0) → 2-Acyl-sn-glycero-3-phosphoethanolamine (n-C12:0) + Dodecanoate (n-C12:0) + H+  (periplasm)

113. Phospholipase A1 (phosphatidylethanolamine, n-C14:0) (periplasm)
   H2O + Phosphatidylethanolamine (ditetradecanoyl, n-C14:0) → 2-Acyl-sn-glycero-3-phosphoethanolamine (n-C14:0) + H+ + Tetradecanoate (n-C14:0)  (periplasm)

114. Phospholipase A1 (phosphatidylethanolamine, n-C14:1) (periplasm)
   H2O + Phosphatidylethanolamine (ditetradec-7-enoyl, n-C14:1) → 2-Acyl-sn-glycero-3-phosphoethanolamine (n-C14:1) + H+ + Tetradecenoate (n-C14:1)  (periplasm)

115. Phospholipase A1 (phosphatidylethanolamine, n-C16:0) (periplasm), EC 3.1.1.32
   H2O + Phosphatidylethanolamine (dihexadecanoyl, n-C16:0) → 2-Acyl-sn-glycero-3-phosphoethanolamine (n-C16:0) + H+ + Hexadecanoate (n-C16:0)  (periplasm)

116. Phospholipase A1 (phosphatidylethanolamine, n-C18:0) (periplasm), EC 3.1.1.32
   H2O + Phosphatidylethanolamine (dioctadecanoyl, n-C18:0) → 2-Acyl-sn-glycero-3-phosphoethanolamine (n-C18:0) + H+ + Octadecanoate (n-C18:0)  (periplasm)

Genes: WP_076588474.1, WP_076586729.1, WP_076588129.1, WP_076588403.1, WP_076586825.1, WP_076584884.1, WP_076586039.1, WP_076585697.1, WP_083688204.1, WP_076587326.1, WP_076588283.1, WP_076587530.1, WP_076584588.1